Q0JG54
Organism: Oryza sativa Japonica Group

Receptors in cell-cell communication lists:
1. MSBP1 (Membrane steroid-binding protein 1): listed by PlantPhoneDB; from orthologs